Organism: Novosphingobium resinovorum. Proteins placed by automatic annotation (unreviewed entries).

Member: 3-deoxy-8-phosphooctulonate synthase (EC 2.5.1.55). Genes: kdsA (BES08_12445, A0A1D8A5T2)
  D-arabinose 5-phosphate + phosphoenolpyruvate + H2O = 3-deoxy-alpha-D-manno-2-octulosonate-8-phosphate + phosphate [RHEA:14053]

Pathway: lipopolysaccharide biosynthesis (bacterial outer membrane biogenesis) in Novosphingobium resinovorum.
